Organism: Dinoroseobacter shibae DFL 12 DSM 16493, genome GCF_000018145.1 (Alphaproteobacteria); 12 of 12 orthologous groups of one pathway present.

- ModA, ABC-type molybdate transport system, periplasmic component (COG0725): DSHI_RS17620 (WP_012180138.1, 250 aa)
- ModB, ABC-type molybdate transport system, permease component (COG4149): DSHI_RS17625 (WP_012180139.1, 232 aa)
- ModC, ABC-type molybdate transport system, ATPase component (COG4148): DSHI_RS17630 (WP_012180140.1, 360 aa)
- MoaA, GTP 3',8-cyclase MoaA (COG2896; EC 4.1.99.22): DSHI_RS06575 (WP_012177962.1, 336 aa)
  GTP + AH2 + S-adenosyl-L-methionine = (8S)-3',8-cyclo-7,8-dihydroguanosine 5'-triphosphate + 5'-deoxyadenosine + L-methionine + A + H(+)
- MoaC, Molybdenum cofactor biosynthesis enzyme MoaC (COG0315; EC 4.6.1.17): DSHI_RS09180 (WP_012178473.1, 158 aa)
  (8S)-3',8-cyclo-7,8-dihydroguanosine 5'-triphosphate = cyclic pyranopterin phosphate + diphosphate
- MoaE, Molybdopterin synthase catalytic subunit MoaE (COG0314; EC 2.8.1.12): DSHI_RS15730 (WP_012179764.1, 147 aa)
  2 [molybdopterin-synthase sulfur-carrier protein]-C-terminal-Gly-aminoethanethioate + cyclic pyranopterin phosphate + H2O = molybdopterin + 2 [molybdopterin-synthase sulfur-carrier protein]-C-terminal Gly-Gly + 2 H(+)
- MoaD, Molybdopterin synthase sulfur carrier subunit MoaD (COG1977; EC 2.8.1.12): DSHI_RS15735 (WP_012179765.1, 83 aa)
  2 [molybdopterin-synthase sulfur-carrier protein]-C-terminal-Gly-aminoethanethioate + cyclic pyranopterin phosphate + H2O = molybdopterin + 2 [molybdopterin-synthase sulfur-carrier protein]-C-terminal Gly-Gly + 2 H(+)
- MobA, Molybdopterin-guanine dinucleotide biosynthesis protein A (COG0746; EC 2.7.7.77): DSHI_RS16640 (WP_012179943.1, 211 aa)
  Mo-molybdopterin + GTP + H(+) = Mo-molybdopterin guanine dinucleotide + diphosphate
- MobB, Molybdopterin-guanine dinucleotide biosynthesis adapter protein (COG1763): DSHI_RS16645 (WP_012179944.1, 590 aa)
- ThiF, Molybdopterin biosynthesis adenylyltransferase (COG0476; EC 2.7.7.80): DSHI_RS04655 (WP_012177587.1, 321 aa), DSHI_RS15085 (WP_012179635.1, 346 aa)
  [molybdopterin-synthase sulfur-carrier protein]-C-terminal Gly-Gly + ATP + H(+) = [molybdopterin-synthase sulfur-carrier protein]-C-terminal Gly-Gly-AMP + diphosphate
- MoeA, Molybdopterin Mo-transferase (COG0303; EC 2.10.1.1): DSHI_RS09185 (WP_012178474.1, 402 aa), DSHI_RS11575 (WP_245533002.1, 402 aa), DSHI_RS11960 (WP_012179017.1, 337 aa), DSHI_RS16645 (WP_012179944.1, 590 aa)
  adenylyl-molybdopterin + molybdate = Mo-molybdopterin + AMP + H(+)
- MoaB, Molybdopterin adenylyltransferase MoaB/MogA (COG0521; EC 2.7.7.75): DSHI_RS15660 (WP_012179750.1, 180 aa)
  molybdopterin + ATP + H(+) = adenylyl-molybdopterin + diphosphate

Pathway or system: Molybdopterin biosynthesis.
